Organism: Commensalibacter melissae AMU001, genome GCF_003691365.1 (Alphaproteobacteria); 9 of 14 orthologous groups of one pathway present.

- GlnS, Glutamyl-tRNA synthetase (COG0008; EC 6.1.1.17): D9V35_RS06075 (WP_122123781.1, 445 aa), D9V35_RS06190 (WP_122123792.1, 467 aa)
- HemB, Delta-aminolevulinic acid dehydratase (porphobilinogen synthase) (COG0113; EC 4.2.1.24): D9V35_RS04380 (WP_122123524.1, 330 aa)
- HemC, Porphobilinogen deaminase (COG0181; EC 2.5.1.61): D9V35_RS05885 (WP_122123750.1, 356 aa)
- HemD, Uroporphyrinogen-III synthase (COG1587; EC 4.2.1.75): D9V35_RS05880 (WP_162988596.1, 243 aa)
- HemE, Uroporphyrinogen-III decarboxylase (COG0407; EC 4.1.1.37): D9V35_RS09070 (WP_122124210.1, 354 aa)
- HemN, Coproporphyrinogen III oxidase, SAM-dependent (COG0635; EC 1.3.98.3): D9V35_RS01880 (WP_122123074.1, 399 aa), D9V35_RS08955 (WP_122124191.1, 454 aa)
- HemJ, Protoporphyrinogen oxidase HemJ (COG1981; EC 1.3.99.-): D9V35_RS09080 (WP_110439218.1, 149 aa)
- HemH, Protoheme ferro-lyase (ferrochelatase) (COG0276; EC 4.99.1.1): D9V35_RS02575 (WP_122123248.1, 333 aa)
- CysG2, Siroheme synthase (precorrin-2 oxidase/ferrochelatase domain) (COG1648; EC 1.3.1.76): D9V35_RS02945 (WP_230873405.1, 463 aa)
Not found in this genome: HemA (COG0373), HemL (COG0001), HemF (COG0408), FldA (COG0716), HemY (COG1232)

Pathway or system: Heme biosynthesis.
